Pathway: Phenylalanine metabolism - Enterococcus durans
KEGG pathway edu00360
Organism: Enterococcus durans (Prokaryotes > Bacteria > Bacilli > Enterococcus)
Derived from the reference map by orthology, which does not show that the pathway is active here.
Only part of this genome's gene assignments is listed here.
Class: Metabolism > Amino acid metabolism

[Reactions]
- D-Phenylalanine <=> Phenylpyruvate. D-Phenylalanine + 2-Oxoglutarate <=> Phenylpyruvate + D-Glutamate (R01582, EC 2.6.1.21). Catalysed by D-alanine transaminase: LIU_07270.
- 2-Phenylacetamide => Phenylacetic acid. 2-Phenylacetamide + H2O <=> Phenylacetic acid + Ammonia (R02540, EC 3.5.1.4). Catalysed by amidase: LIU_08355.
